DNA replication in Epilithonimonas hispanica

Class: Genetic information processing. Proteins placed by automatic annotation (unreviewed entries).

Other members. Genes: DRF58_17605 (A0A3D9CJ76)
